Path2Models BMID000000140258: Ascorbate and aldarate metabolism
Organism: Branchiostoma floridae
9 reactions and 16 genes.
The model assigns no subsystems; reactions are grouped by the KEGG pathway of their KEGG reaction, so a group may be only a fragment of its pathway. Arrows are two-way because the pipeline did not curate directions.

1. ATP:D-glucuronate 1-phosphotransferase (MNXR5911_i), EC 2.7.1.43
   H(+) + 1-phosphonato-alpha-D-glucuronate(3-) + ADP <=> D-glucopyranuronate + ATP  (intracellular)
   Genes: BRAFLDRAFT_113468

2. myo-Inositol:oxygen oxidoreductase (MNXR3107_i), EC 1.13.99.1
   H(+) + H2O + D-glucopyranuronate <=> myo-inositol + dioxygen  (intracellular)
   Genes: BRAFLDRAFT_279934

3. L-gulono-1,4-lactone:oxygen 2-oxidoreductase (MNXR32715_i), EC 1.1.3.24, 1.1.3.8
   dioxygen + L-gulono-1,4-lactone <=> hydrogen peroxide + L-xylo-hex-3-ulono-1,4-lactone  (intracellular)
   Genes: BRAFLDRAFT_123525

4. R00647 (MNXR56196_i), EC 1.1.3.8
   H(+) + ascorbate <=> L-xylo-hex-3-ulono-1,4-lactone  (intracellular)
   Genes: BRAFLDRAFT_123525

5. UDP-glucuronate glucuronohydrolase (MNXR56004_i), EC 2.4.1.17, 3.2.1.-
   H2O + UDP-alpha-D-glucuronate(3-) <=> H(+) + UDP + D-glucopyranuronate  (intracellular)
   Genes: BRAFLDRAFT_124872 or BRAFLDRAFT_220053 or BRAFLDRAFT_63761 or BRAFLDRAFT_63938 or BRAFLDRAFT_79157 or BRAFLDRAFT_83810

6. 2,5-dioxopentanoate:NADP+ 5-oxidoreductase (MNXR5727_i), EC 1.2.1.-, 1.2.1.26, 1.2.1.3
   H2O + NADP(+) + 2,5-dioxopentanoate <=> 2 H(+) + 2-oxoglutarate + NADPH  (intracellular)
   Genes: BRAFLDRAFT_230530 or BRAFLDRAFT_290854

7. L-Gulono-1,4-lactone lactonohydrolase (MNXR5652_i), EC 3.1.1.17, 3.1.1.25
   H2O + L-gulono-1,4-lactone <=> H(+) + L-gulonate  (intracellular)
   Genes: BRAFLDRAFT_63669 or BRAFLDRAFT_63672

8. UDP-glucose:NAD+ 6-oxidoreductase (MNXR24865_i), EC 1.1.1.22
   H2O + UDP-D-glucose(2-) + 2 NAD(+) <=> 3 H(+) + 2 NADH(2-) + UDP-alpha-D-glucuronate(3-)  (intracellular)
   Genes: BRAFLDRAFT_126506

9. D-Glucuronolactone:NAD+ oxidoreductase (MNXR31570_i), EC 1.2.1.3
   3 H(+) + NADH(2-) + D-glucarate <=> D-glucurono-6,3-lactone + 2 H2O + NAD(+)  (intracellular)
   Genes: BRAFLDRAFT_114917 or BRAFLDRAFT_127028 or BRAFLDRAFT_230530 or BRAFLDRAFT_290854

Genes: BRAFLDRAFT_126506, BRAFLDRAFT_113468, BRAFLDRAFT_230530, BRAFLDRAFT_290854, BRAFLDRAFT_123525, BRAFLDRAFT_279934, BRAFLDRAFT_63669, BRAFLDRAFT_63672, BRAFLDRAFT_114917, BRAFLDRAFT_127028, BRAFLDRAFT_124872, BRAFLDRAFT_220053, BRAFLDRAFT_63761, BRAFLDRAFT_63938, BRAFLDRAFT_79157, BRAFLDRAFT_83810